Protein homeostasis > ubiquitin-proteasome system > ubiquitin-fold protein conjugation > ubiquitin conjugation (ubiquitylation) > ubiquitin-ligase E3 activities > RING-domain E3 ligase activities > RING-H2-class ligase activities > ubiquitin protein ligase (RFI2)
Aquilegia oxysepala, MapMan bin assignment (PLAZA 5.0)

Identifier: 19.2.2.1.4.3.3.6
Parent bin: Protein homeostasis > ubiquitin-proteasome system > ubiquitin-fold protein conjugation > ubiquitin conjugation (ubiquitylation) > ubiquitin-ligase E3 activities > RING-domain E3 ligase activities > RING-H2-class ligase activities

Genes assigned to this bin (2):
- Aqoxy5G00748
- Aqoxy2G02961
